A KEGG organism pathway
Organism: Gulosibacter sediminis (Prokaryotes > Bacteria > Actinomycetota > Gulosibacter)
Derived from the reference map by orthology, which does not show that the pathway is active here.

## Reactions
Phosphatidate => CDP-diacylglycerol. CTP + Phosphatidate <=> Diphosphate + CDP-diacylglycerol (R01799, EC 2.7.7.41). Catalysed by phosphatidate cytidylyltransferase: M3M28_02765.
sn-Glycero-3-phosphocholine => sn-Glycerol 3-phosphate + Choline. sn-Glycero-3-phosphocholine + H2O <=> Choline + sn-Glycerol 3-phosphate (R01030, EC 3.1.4.46). Catalysed by glycerophosphoryl diester phosphodiesterase: M3M28_06255, M3M28_09470.
sn-Glycerol 3-phosphate <=> Glycerone phosphate. sn-Glycerol 3-phosphate + NAD+ <=> Glycerone phosphate + NADH + H+ (R00842, EC 1.1.1.94). Catalysed by glycerol-3-phosphate dehydrogenase (NAD(P)+): M3M28_02405.
1-Acyl-sn-glycerol 3-phosphate => Phosphatidate. Phosphatidate + CoA <=> 1-Acyl-sn-glycerol 3-phosphate + Acyl-CoA (R02241, EC 2.3.1.51). Catalysed by 1-acyl-sn-glycerol-3-phosphate acyltransferase: M3M28_07450, M3M28_00805.
sn-Glycerol 3-phosphate <=> Glycerone phosphate. sn-Glycerol 3-phosphate + NADP+ <=> Glycerone phosphate + NADPH + H+ (R00844, EC 1.1.1.94). Catalysed by glycerol-3-phosphate dehydrogenase (NAD(P)+): M3M28_02405.
sn-Glycerol 3-phosphate <=> Glycerone phosphate. sn-Glycerol 3-phosphate + FAD <=> Glycerone phosphate + FADH2 (R00848, EC 1.1.5.3). Catalysed by glycerol-3-phosphate dehydrogenase: M3M28_12415.
sn-Glycero-3-phosphoethanolamine => Ethanolamine + sn-Glycerol 3-phosphate. sn-Glycero-3-phosphoethanolamine + H2O <=> Ethanolamine + sn-Glycerol 3-phosphate (R01470, EC 3.1.4.46). Catalysed by glycerophosphoryl diester phosphodiesterase: M3M28_06255, M3M28_09470.
CDP-diacylglycerol => Phosphatidylglycerophosphate. CDP-diacylglycerol + sn-Glycerol 3-phosphate <=> CMP + Phosphatidylglycerophosphate (R01801, EC 2.7.8.5). Catalysed by CDP-diacylglycerol---glycerol-3-phosphate 3-phosphatidyltransferase: pgsA (M3M28_08410).
Phosphatidylglycerol => Cardiolipin. 2 Phosphatidylglycerol <=> Cardiolipin + Glycerol (R07390, EC 2.7.8.-). Catalysed by cardiolipin synthase A/B: cls (M3M28_11140).

This pathway is Glycerophospholipid metabolism - Gulosibacter sediminis.
KEGG pathway gsd00564
Class: Metabolism > Lipid metabolism
